Organism: Bacteroides nordii CL02T12C05
Category: Metabolite Pathway / Metabolic
Propagated by homology from SMP0002095

Reactions among these elements
1. Pyruvic acid + a [pyruvate dehydrogenase E2 protein] N6-lipoyl-L-lysine + Hydrogen Ion => a [pyruvate dehydrogenase E2 protein] N6-S-acetyldihydrolipoyl-L-lysine + Carbon dioxide; catalyst: pyruvate dehydrogenase
2. NAD + Coenzyme A + Pyruvic acid => Acetyl-CoA + Carbon dioxide + NADH

Proteins
Dihydrolipoamide acetyltransferase component of pyruvate dehydrogenase complex; Dihydrolipoyl dehydrogenase; Pyruvate dehydrogenase

Genes in the diagram
HMPREF1068_01938, HMPREF1068_01919, HMPREF1068_01917

Compounds and other labels in the diagram
a [pyruvate dehydrogenase E2 protein] N6-dihydrolipoyl-L-lysine; a [pyruvate dehydrogenase E2 protein] N6-lipoyl-L-lysine; a [pyruvate dehydrogenase E2 protein] N6-S-acetyldihydrolipoyl-L-lysine; Acetyl-CoA; Carbon dioxide; Coenzyme A; Hydrogen Ion; NAD; NADH; Protein; Pyruvic acid

Description
The multi-enzyme complex catalyze three reactions that constitute a cycle, which is an essential source of acetyl-CoA. Pyruvate dehydrogenase E1 and dihydrolipoyllysine-residue acetyltransferase catalyzes pyruvic acid to acetyl-CoA and CO2. Acetyl-CoA is required for the TCA cycle. Lipoamide dehydrogenase reduces NAD+ to NADH.

Pathway: Pyruvate Decarboxylation to Acetyl-CoA (SMP0309883, PW315540)